Organism: Brassica rapa
Source: MapMan bin assignment (PLAZA 5.0)

Kinase (1):
BraA07t31896Z

MapMan bin: Coenzyme metabolism > phylloquinone biosynthesis > salvage phytyl-diphosphate biosynthesis
Identifier: 7.14.1
Parent bin: Coenzyme metabolism > phylloquinone biosynthesis
Child terms with annotated genes: Coenzyme metabolism > phylloquinone biosynthesis > salvage phytyl-diphosphate biosynthesis > phytyl-phosphate kinase (VTE6) (1)
